# Enterococcus sp. DIV2471a

Carbohydrate-active enzymes of this genome, by CAZy family (locus or protein name [GenBank protein]).
Taxonomy ID: 2774985
Lineage: cellular organisms; Bacteria; Bacillati; Bacillota; Bacilli; Lactobacillales; Enterococcaceae; Enterococcus; unclassified Enterococcus
Glycoside Hydrolases (GH) in 54 proteins; GlycosylTransferases (GT) in 26 proteins; Polysaccharide Lyases (PL) in 1 proteins; Carbohydrate Esterases (CE) in 3 proteins; Auxiliary Activitys (AA) in 1 proteins; Carbohydrate-Binding Modules (CBM) in 7 proteins

GH1 (9): IGL82_002519 [XUB72070.1]; IGL82_002500 [XUB72051.1]; IGL82_001471 [XUB71045.1]; IGL82_002316 [XUB71868.1]; IGL82_000790 [XUB70366.1]; IGL82_000314 [XUB69896.1]; IGL82_001979 [XUB71533.1]; IGL82_002518 [XUB72069.1]; IGL82_001748 [XUB71319.1]
GH2 (1): IGL82_000684 [XUB70260.1]
GH3 (1): IGL82_001753 [XUB71324.1]
GH4 (1): IGL82_001592 [XUB71166.1]
GH13 (4): IGL82_001475 [XUB71049.1]; IGL82_000437 [XUB70019.1]; IGL82_001653 [XUB71227.1]; IGL82_001652 [XUB71226.1]
GH18 (2): IGL82_002481 [XUB72032.1]; IGL82_000575 [XUB70152.1]
GH18+GH20 (1): IGL82_000097 [XUB69690.1]
GH23 (2): IGL82_000648 [XUB70224.1]; IGL82_001551 [XUB71125.1]
GH25 (1): IGL82_001075 [XUB70650.1]
GH31 (2): IGL82_000432 [XUB70014.1]; IGL82_000436 [XUB70018.1]
GH31+CBM32 (1): IGL82_001264 [XUB70838.1]
GH32 (1): IGL82_001474 [XUB71048.1]
GH35 (2): IGL82_002176 [XUB71729.1]; IGL82_001281 [XUB70855.1]
GH38 (1): IGL82_001370 [XUB70944.1]
GH63 (1): IGL82_000061 [XUB69654.1]
GH65 (2): IGL82_002042 [XUB71595.1]; IGL82_000325 [XUB69907.1]
GH73 (4): IGL82_001000 [XUB70575.1]; IGL82_001265 [XUB70839.1]; IGL82_000192 [XUB69785.1]; IGL82_000763 [XUB70339.1]
GH73+CBM50 (1): IGL82_001491 [XUB71065.1]
GH73+CBM50+CBM50+CBM50+CBM50+CBM50+CBM50 (1): IGL82_002188 [XUB71741.1]
GH88 (2): IGL82_002177 [XUB71730.1]; IGL82_001017 [XUB70592.1]
GH92 (1): IGL82_001035 [XUB70610.1]
GH94 (1): IGL82_001752 [XUB71323.1]
GH101 (1): IGL82_001286 [XUB70860.1]
GH105 (1): IGL82_002418 [XUB71969.1]
GH125 (1): IGL82_001369 [XUB70943.1]
GH126 (1): IGL82_002112 [XUB71665.1]
GH136 (1): IGL82_001023 [XUB70598.1]
GH154 (2): IGL82_002179 [XUB71732.1]; IGL82_001016 [XUB70591.1]
GH170 (3): IGL82_001537 [XUB71111.1]; IGL82_000908 [XUB70483.1]; IGL82_002154 [XUB71707.1]
GT2 (10): IGL82_001068 [XUB70643.1]; IGL82_000880 [XUB70455.1]; IGL82_001062 [XUB70637.1]; IGL82_002109 [XUB71662.1]; IGL82_001073 [XUB70648.1]; IGL82_001057 [XUB70632.1]; IGL82_001078 [XUB70653.1]; IGL82_000531 [XUB70113.1]; IGL82_001055 [XUB70630.1]; IGL82_000853 [XUB70428.1]
GT2+GT2 (2): IGL82_000854 [XUB70429.1]; IGL82_001069 [XUB70644.1]
GT4 (2): IGL82_000550 [XUB70127.1]; IGL82_000551 [XUB70128.1]
GT8 (2): IGL82_001276 [XUB70850.1]; IGL82_001275 [XUB70849.1]
GT26 (1): IGL82_001815 [XUB71386.1]
GT28 (1): IGL82_002004 [XUB71558.1]
GT51 (3): IGL82_001839 [XUB71410.1]; IGL82_001339 [XUB70913.1]; IGL82_002299 [XUB71851.1]
GT119 (4): IGL82_000844 [XUB70419.1]; IGL82_000887 [XUB70462.1]; IGL82_001694 [XUB71265.1]; IGL82_001693 [XUB71264.1]
GTnc (1): IGL82_001056 [XUB70631.1]
PL8 (1): IGL82_002171 [XUB71724.1]
CE4 (1): IGL82_001233 [XUB70807.1]
CE7 (1): IGL82_001755 (fragment) [XUB71326.1]
CE9 (1): IGL82_001677 [XUB71249.1]
AA10 (1): IGL82_002480 [XUB72031.1]
CBM34+GH13 (1): IGL82_001654 [XUB71228.1]
CBM50 (3): IGL82_002405 [XUB71956.1]; IGL82_001526 [XUB71100.1]; IGL82_000859 [XUB70434.1]